Type III secretion system in Pukyongiella litopenaei SH-1

Genome GCF_003008555.2 (Alphaproteobacteria); 5 of 37 orthologous groups present.

- MltE, Lytic murein transglycosylase or regulatory protein (may contain LysM/invasin domain), includes type III secretion system proteins IagB/IpgF/YsaH (COG0741): C6Y53_RS03115 (WP_244614993.1, 255 aa), C6Y53_RS12965 (WP_106472801.1, 160 aa), C6Y53_RS15225 (WP_106473209.1, 660 aa), C6Y53_RS16700 (WP_106473478.1, 194 aa), C6Y53_RS17570 (WP_211299421.1, 382 aa), C6Y53_RS17590 (WP_106473617.1, 192 aa), C6Y53_RS20055 (WP_149615725.1, 388 aa)
- SctG, Type III secretion system pilotin YscW/InvH/MxiM, SctG/YbaY family (COG3126): C6Y53_RS01580 (WP_106470837.1, 259 aa)
- SctL, Flagellar biosynthesis/Type III secretion system stator protein FliH/YscL/OrgB/HrpE, SctL family (COG1317): C6Y53_RS14935 (WP_149615539.1, 199 aa)
- SctN, Flagellar biosynthesis/Type III secretion system ATPase FliI/YscN/InvC/EscN, SctN family (COG1157): C6Y53_RS13250 (WP_106472853.1, 447 aa)
- SctQ, Flagellar biosynthesis/Type III secretion system protein FliN/YscQ/SpaO/HrcQ, SctQ family (COG1886): C6Y53_RS14930 (WP_106473154.1, 98 aa)
Not found in this genome: FlgN (COG3418), LcrH (COG6021), LcrQ (COG6030), SctA (COG6009), SctB (COG6010), SctD (COG6011), SctE (COG5613), SctF (COG6012), SctI (COG6013), SctJ (COG4669), SctK (COG6014), SctO (COG6015), SctP (COG6016), SctR (COG4790), SctS (COG4794), SctT (COG4791), SctU (COG4792), SctV (COG4789), SctW (COG6017), SycN (COG6023), TyeA (COG6024), YlqH (COG2257), YopE (COG6025), YopH (COG5599), YopM (COG4886), YopP (COG6026), YopR (COG6028), YopT (COG6029), YscB (COG6020), YscE (COG6019), YscG (COG6018), YscX (COG6022)
